A KEGG organism pathway
Organism: Halobacterium hubeiense (Prokaryotes > Archaea > Methanobacteriota > Halobacterium)
Genes are placed on KEGG's reference pathway by orthology. The organism may not use every step.

[Reaction sequence 1 (genes listed for only part of it)]
(1) Glycine + NAD+ => ADP-5-ethyl-4-methylthiazole-2-carboxylate. NAD+ + Glycine + Hydrogen sulfide <=> Nicotinamide + ADP-5-ethyl-4-methylthiazole-2-carboxylate + 3 H2O (R12026, EC 2.4.2.59). Catalysed by sulfide-dependent adenosine diphosphate thiazole synthase: thi4 (Hhub_1122).
(2) ADP-5-ethyl-4-methylthiazole-2-carboxylate => 2-(2-Carboxy-4-methylthiazol-5-yl)ethyl phosphate. Reaction R10711. No gene is listed for this step.
(3) New starting compound: Aminoimidazole ribotide => 4-Amino-2-methyl-5-(phosphooxymethyl)pyrimidine. Aminoimidazole ribotide + S-Adenosyl-L-methionine <=> 4-Amino-2-methyl-5-(phosphooxymethyl)pyrimidine + 5'-Deoxyadenosine + L-Methionine + Formate + CO (R03472, EC 4.1.99.17). Catalysed by phosphomethylpyrimidine synthase: thiC (Hhub_1937).
(4) 4-Amino-2-methyl-5-(phosphooxymethyl)pyrimidine => 4-Amino-5-hydroxymethyl-2-methylpyrimidine diphosphate. ATP + 4-Amino-2-methyl-5-(phosphooxymethyl)pyrimidine <=> ADP + 4-Amino-5-hydroxymethyl-2-methylpyrimidine diphosphate (R04509, EC 2.7.4.7). Catalysed by hydroxymethylpyrimidine kinase / phosphomethylpyrimidine kinase / thiamine-phosphate diphosphorylase: thiDN (Hhub_1123).
(5) 4-Amino-5-hydroxymethyl-2-methylpyrimidine diphosphate + 2-(2-Carboxy-4-methylthiazol-5-yl)ethyl phosphate => Thiamin monophosphate. 4-Amino-5-hydroxymethyl-2-methylpyrimidine diphosphate + 2-(2-Carboxy-4-methylthiazol-5-yl)ethyl phosphate <=> Thiamin monophosphate + Diphosphate + CO2 (R10712, EC 2.5.1.3). Catalysed by hydroxymethylpyrimidine kinase / phosphomethylpyrimidine kinase / thiamine-phosphate diphosphorylase: thiDN.
(6) Thiamin monophosphate => Thiamin diphosphate. ATP + Thiamin monophosphate <=> ADP + Thiamin diphosphate (R00617, EC 2.7.4.16). Catalysed by thiamine-monophosphate kinase: thiL (Hhub_3314).

[Reaction sequence 2 (genes listed for only part of it)]
(1) 5-(2-Hydroxyethyl)-4-methylthiazole => 4-Methyl-5-(2-phosphooxyethyl)thiazole. Reaction R04448. No gene is listed for this step.
(2) New starting compound: 4-Amino-5-hydroxymethyl-2-methylpyrimidine => 4-Amino-2-methyl-5-(phosphooxymethyl)pyrimidine. ATP + 4-Amino-5-hydroxymethyl-2-methylpyrimidine <=> ADP + 4-Amino-2-methyl-5-(phosphooxymethyl)pyrimidine (R03471, EC 2.7.1.49). Catalysed by hydroxymethylpyrimidine kinase / phosphomethylpyrimidine kinase / thiamine-phosphate diphosphorylase: thiDN.
(3) 4-Amino-2-methyl-5-(phosphooxymethyl)pyrimidine => 4-Amino-5-hydroxymethyl-2-methylpyrimidine diphosphate. Reaction R04509 (thiDN), as in step 4 of reaction sequence 1.
(4) 4-Amino-5-hydroxymethyl-2-methylpyrimidine diphosphate + 4-Methyl-5-(2-phosphooxyethyl)thiazole => Thiamin monophosphate. 4-Amino-5-hydroxymethyl-2-methylpyrimidine diphosphate + 4-Methyl-5-(2-phosphooxyethyl)thiazole <=> Diphosphate + Thiamin monophosphate (R03223, EC 2.5.1.3). Catalysed by hydroxymethylpyrimidine kinase / phosphomethylpyrimidine kinase / thiamine-phosphate diphosphorylase: thiDN.

[Further reactions]
Adenylyl-[sulfur-carrier protein] => Thiocarboxy-[sulfur-carrier protein]. [Enzyme]-S-sulfanylcysteine + Adenylyl-[sulfur-carrier protein] + Reduced acceptor <=> AMP + Thiocarboxy-[sulfur-carrier protein] + [Enzyme]-cysteine + Acceptor (R07461, EC 2.8.1.4). Catalysed by tRNA uracil 4-sulfurtransferase: thiI (Hhub_2494).
Thiamin diphosphate => Thiamin triphosphate. Thiamin diphosphate + ADP <=> Thiamin triphosphate + AMP (R11319, EC 2.7.4.3). Catalysed by adenylate kinase: adk1 (Hhub_3137).
Thiamine => 4-Amino-5-hydroxymethyl-2-methylpyrimidine + 5-(2-Hydroxyethyl)-4-methylthiazole. Thiamine + H2O <=> 4-Amino-5-hydroxymethyl-2-methylpyrimidine + 5-(2-Hydroxyethyl)-4-methylthiazole + H+ (R02133, EC 3.5.99.2). Catalysed by thiaminase (transcriptional activator TenA): tenA (Hhub_4094).
4-Amino-5-aminomethyl-2-methylpyrimidine => 4-Amino-5-hydroxymethyl-2-methylpyrimidine. 4-Amino-5-aminomethyl-2-methylpyrimidine + H2O <=> 4-Amino-5-hydroxymethyl-2-methylpyrimidine + Ammonia (R09993, EC 3.5.99.2). Catalysed by thiaminase (transcriptional activator TenA): tenA.

Name of this pathway: Thiamine metabolism - Halobacterium hubeiense
KEGG pathway hhb00730
Class: Metabolism > Metabolism of cofactors and vitamins

[Modules complete in this genome]
Thiamine biosynthesis, archaea, AIR (+ NAD+) => TMP/TPP (M00896)
